# Lysine degradation - Marilutibacter maris
KEGG pathway lmb00310
Organism: Marilutibacter maris (Prokaryotes > Bacteria > other Gammaproteobacteria > Marilutibacter)
Derived from the reference map by orthology, which does not show that the pathway is active here.
Class: Metabolism > Amino acid metabolism

[Reactions]
Glutaryl-CoA => Crotonoyl-CoA. Glutaryl-CoA + Electron-transferring flavoprotein <=> Crotonoyl-CoA + Reduced electron-transferring flavoprotein + CO2 (R02488, EC 1.3.8.6). Catalysed by glutaryl-CoA dehydrogenase: C9I47_1734.
Crotonoyl-CoA => (S)-3-Hydroxybutanoyl-CoA. (S)-3-Hydroxybutanoyl-CoA <=> Crotonoyl-CoA + H2O (R03026, EC 4.2.1.17). Catalysed by 3-hydroxyacyl-CoA dehydrogenase / enoyl-CoA hydratase / 3-hydroxybutyryl-CoA epimerase: C9I47_1279.
(S)-3-Hydroxybutanoyl-CoA <=> Acetoacetyl-CoA. (S)-3-Hydroxybutanoyl-CoA + NAD+ <=> Acetoacetyl-CoA + NADH + H+ (R01975, EC 1.1.1.35). Catalysed by 3-hydroxyacyl-CoA dehydrogenase / enoyl-CoA hydratase / 3-hydroxybutyryl-CoA epimerase: C9I47_1279.
Acetoacetyl-CoA => Acetyl-CoA. 2 Acetyl-CoA <=> CoA + Acetoacetyl-CoA (R00238, EC 2.3.1.9). Catalysed by acetyl-CoA C-acetyltransferase: C9I47_1880, C9I47_0162.
L-2-Aminoadipate 6-semialdehyde <=> L-2-Aminoadipate (R13037). Catalysed by L-aminoadipate-semialdehyde dehydrogenase: C9I47_1976.
[Dihydrolipoyllysine-residue succinyltransferase] S-glutaryldihydrolipoyllysine => Glutaryl-CoA. Glutaryl-CoA + Enzyme N6-(dihydrolipoyl)lysine <=> CoA + [Dihydrolipoyllysine-residue succinyltransferase] S-glutaryldihydrolipoyllysine (R02571, EC 2.3.1.61). Catalysed by 2-oxoglutarate dehydrogenase E2 component (dihydrolipoamide succinyltransferase): C9I47_1463.
Enzyme N6-(dihydrolipoyl)lysine => Enzyme N6-(lipoyl)lysine. Enzyme N6-(dihydrolipoyl)lysine + NAD+ <=> Enzyme N6-(lipoyl)lysine + NADH + H+ (R07618, EC 1.8.1.4). Catalysed by dihydrolipoyl dehydrogenase: C9I47_1462, C9I47_2887.
